Organism: Paenibacillus agri. Proteins placed by automatic annotation (unreviewed entries).

Sub-pathway: D-glyceraldehyde 3-phosphate and acetaldehyde from 2-deoxy-alpha-D-ribose 1-phosphate
Step 2 of 2: deoxyribose-phosphate aldolase (EC 4.1.2.4). Genes: deoC (HPT30_28725, A0A850EU16)
  2-deoxy-D-ribose 5-phosphate = D-glyceraldehyde 3-phosphate + acetaldehyde [RHEA:12821]

Pathway: 2-deoxy-D-ribose 1-phosphate degradation (carbohydrate degradation) in Paenibacillus agri.
